FMN biosynthesis in Agromyces mariniharenae

Class: Cofactor biosynthesis. Proteins placed by automatic annotation (unreviewed entries).

Sub-pathway: FMN from riboflavin (ATP route)
Step 1 of 1: riboflavin kinase (EC 2.7.1.26); FAD synthase (EC 2.7.7.2). Genes: FYC51_00860 (A0A5S4V2B2)
  riboflavin + ATP = FMN + ADP + H(+) [RHEA:14357]
  FMN + ATP + H(+) = FAD + diphosphate [RHEA:17237]
